EMBL GEMs Geodermatophilus saharensis DSM 45423: Valine, leucine and isoleucine degradation
Organism: Geodermatophilus saharensis DSM 45423
4 reactions and 4 genes.
The model file names no subsystems; reactions are grouped by the subsystem or pathway that their identifiers have in BiGG, VMH, KEGG or MetaCyc, so a group may be only a fragment of its pathway.

reaction | equation | compartment | EC | gene rule | PMID
ECOAH12: 3-hydroxyacyl-CoA dehydratase (3-hydroxyisobutyryl-CoA) (mitochondria) | H2O + 2-Methylprop-2-enoyl-CoA => (S)-3-Hydroxyisobutyryl-CoA | cytosol | 4.2.1.17 | - | -
ECOAH9ir: 2 Methylprop 2 enoyl CoA  2 Methylbut 2 enoyl CoA | H2O + Trans-2-Methylbut-2-enoyl-CoA <=> (S)-3-Hydroxy-2-methylbutyryl-CoA | cytosol | 4.2.1.17 | WP_089403272.1 or WP_089403726.1 | -
HACD9: 3 hydroxyacyl CoA dehydrogenase  2 Methylacetoacetyl CoA | NAD+ + (S)-3-Hydroxy-2-methylbutyryl-CoA <=> H+ + NADH + 2-Methyl-3-acetoacetyl-CoA | cytosol | 1.1.1.35 | - | -
MACCOAT: 2-Methylacetyl-CoA thiolase | CoA + 2-Methyl-3-acetoacetyl-CoA => Acetyl-CoA + Propanoyl-CoA | cytosol | 2.3.1.9 | WP_089404301.1 or WP_089404453.1 | -

Genes: WP_089403272.1, WP_089403726.1, WP_089404301.1, WP_089404453.1